Selenocompound metabolism - Neobacillus mesonae
KEGG pathway nmk00450
Organism: Neobacillus mesonae (Prokaryotes > Bacteria > Bacilli > Neobacillus)
Derived from the reference map by orthology, which does not show that the pathway is active here.
Class: Metabolism > Metabolism of other amino acids

Reactions
  L-Selenocysteine => L-Alanine + Hydrogen selenide. L-Selenocysteine + Reduced acceptor <=> Hydrogen selenide + L-Alanine + Acceptor (R03599, EC 4.4.1.16). Catalysed by cysteine desulfurase / selenocysteine lyase: CHR53_16250, CHR53_22735.
  L-Seryl-tRNA(Sec) + Selenophosphoric acid => L-Selenocysteinyl-tRNA(Sec). L-Seryl-tRNA(Sec) + Selenophosphoric acid <=> L-Selenocysteinyl-tRNA(Sec) + Orthophosphate (R08219, EC 2.9.1.1). Catalysed by L-seryl-tRNA(Ser) seleniumtransferase: CHR53_12770.
  Selenate => Adenylyl selenate. ATP + Selenate <=> Diphosphate + Adenylyl selenate (R04929, EC 2.7.7.4). Catalysed by sulfate adenylyltransferase: sat (CHR53_03560), sat (CHR53_11685).
  L-Selenocysteine => L-Selenocystathionine. O-Phosphorylhomoserine + L-Selenocysteine <=> L-Selenocystathionine + Orthophosphate (R04944, EC 2.5.1.48). Catalysed by cystathionine gamma-synthase: CHR53_22360.
  L-Selenocystathionine => Selenohomocysteine. L-Selenocystathionine + H2O <=> Selenohomocysteine + Ammonia + Pyruvate (R04941, EC 4.4.1.13). Catalysed by cysteine-S-conjugate beta-lyase: CHR53_22365; cysteine-S-conjugate beta-lyase: CHR53_22525.
  Selenohomocysteine => L-Selenomethionine. Selenohomocysteine + 5-Methyltetrahydropteroyltri-L-glutamate <=> L-Selenomethionine + Tetrahydropteroyltri-L-glutamate (R09365, EC 2.1.1.13, 2.1.1.14). Catalysed by 5-methyltetrahydrofolate--homocysteine methyltransferase: metH (CHR53_22375); 5-methyltetrahydropteroyltriglutamate--homocysteine methyltransferase: CHR53_22025, metE (CHR53_23050); methionine synthase / methylenetetrahydrofolate reductase (NADH): CHR53_22370.
  L-Selenomethionine => Methaneselenol. L-Selenomethionine + H2O <=> Methaneselenol + Ammonia + 2-Oxobutanoate (R04770, EC 4.4.1.11). Catalysed by methionine-gamma-lyase: CHR53_21430.
  L-Selenomethionine => Selenomethionyl-tRNA(Met). ATP + L-Selenomethionine + tRNA(Met) <=> AMP + Diphosphate + Selenomethionyl-tRNA(Met) (R04773, EC 6.1.1.10). Catalysed by methionyl-tRNA synthetase: CHR53_00240.
  L-Selenocysteine => L-Selenocystathionine. O-Succinyl-L-homoserine + L-Selenocysteine <=> L-Selenocystathionine + Succinate (R04946, EC 2.5.1.48). Catalysed by cystathionine gamma-synthase: CHR53_22360.
  Selenite => Hydrogen selenide. Hydrogen selenide + 3 NADP+ + 3 H2O <=> Selenite + 3 NADPH + 5 H+ (R03596, EC 1.8.1.9). Catalysed by thioredoxin reductase (NADPH): CHR53_22180, CHR53_22410, trxB (CHR53_23175).
  Methylselenic acid => Methaneselenol. 2 NADPH + 2 H+ + Methylselenic acid <=> 2 NADP+ + 2 H2O + Methaneselenol (R09372, EC 1.8.1.9). Catalysed by thioredoxin reductase (NADPH): CHR53_22180, CHR53_22410, trxB.
